Gravitropism under normal or artificial gravity environments

Organism: Oryza brachyantha
Source: Plant Reactome R-OBR-9826798; GO: gravitropism (GO:0009630)

Inferred computationally, by protein orthology, from the curated rice pathway; names of forms and residue numbers follow that pathway's proteins.

Part of: Responses to stimuli: abiotic stimuli and stresses
Sub-pathways:
- Regulation of seed germination and coleoptile growth under submergence and normal gravity environment
- Root gravitropism
- Shoot gravitropism: development, growth, and architecture of shoot in response to gravity

Participating genes (sub-pathways included) (130): LOC102699505, LOC102700821, LOC102701208, LOC102701688, LOC102702265, LOC102702855, LOC102703403, LOC102704873, LOC102705487, LOC102705740, LOC102705756, LOC102705881, LOC102705890, LOC102705928, LOC102707041, LOC102708345, LOC102708353, LOC102708390, LOC102709480, LOC102709745, LOC102710101, LOC102710365, LOC102710468, LOC102710991, LOC102711066, LOC102711328, LOC102711347, LOC102711681, LOC102711693, LOC102711809, LOC102711954, LOC102712125, LOC102712512, LOC102712536, LOC102713531, LOC102713566, LOC102714453, LOC102714462, LOC102715540, LOC102715743, LOC102716452, LOC102716816, LOC102717325, LOC102717362, LOC102717718, LOC102717925, LOC102718083, LOC102718549, LOC102719262, LOC102719522, LOC102719903, LOC102720654, LOC102720884, LOC102721016, LOC102721461, LOC102722319, LOC102722902, OB01G12610, OB01G15840, OB01G19380, OB01G21830, OB01G23380, OB01G34450, OB01G37760, OB01G38870, OB01G44510, OB01G44890, OB01G54920, OB02G15470, OB02G17100, OB02G18080, OB02G26660, OB02G29280, OB02G33180, OB02G33340, OB02G36520, OB02G36620, OB02G39280, OB02G40600, OB02G45020, OB03G14300, OB03G16110, OB03G24740, OB03G38320, OB03G40320, OB04G27900, OB04G28010, OB04G31900, OB05G12100, OB05G23280, OB05G27610, OB05G28080, OB05G31080, OB05G34770, OB06G11140, OB06G11980, OB06G12380, OB06G12570, OB06G13270, OB06G13760, OB06G19230, OB06G21220, OB07G11590, OB07G16320, OB07G22430, OB08G15430, OB08G20190, OB08G22910, OB08G24900, OB08G25030, OB08G26920, OB08G27630, OB08G28120, OB09G12790, OB09G14040, OB10G13530, OB10G19470, OB10G20780, OB10G25660, OB11G10070, OB11G10410, OB11G11950, OB11G21080, OB11G23810, OB11G24670, OB12G10250, OB12G10830, OB12G15650, OB12G21990, OB12G25740
Oryza sativa Japonica Group genes: CPK13, CPK5, RBOHE, RBOHF